EMBL GEMs Amphritea atlantica DSM 18887: Sterol Biosynthesis
Organism: Amphritea atlantica DSM 18887
6 reactions and 3 genes.
The model file names no subsystems; reactions are grouped by the subsystem or pathway that their identifiers have in BiGG, VMH, KEGG or MetaCyc, so a group may be only a fragment of its pathway.

1. Mevalonate kinase  atp (MEVK1), EC 2.7.1.36
   ATP + R Mevalonate => ADP + H+ + R 5 Phosphomevalonate  (cytosol)
   Genes: WP_091357444.1 or WP_091357903.1

2. Phosphomevalonate kinase (PMEVK), EC 2.7.4.2
   ATP + R 5 Phosphomevalonate => ADP + R 5 Diphosphomevalonate  (cytosol)

3. Diphosphomevalonate decarboxylase (DPMVD), EC 4.1.1.33
   ATP + R 5 Diphosphomevalonate => ADP + CO2 + Isopentenyl diphosphate + Phosphate  (cytosol)
   Genes: WP_091357900.1

4. Mevalonate kinase  ctp (MEVK2), EC 2.7.1.36
   CTP + R Mevalonate => CDP + H+ + R 5 Phosphomevalonate  (cytosol)
   Genes: WP_091357444.1

5. Mevalonate kinase  gtp (MEVK3), EC 2.7.1.36
   GTP + R Mevalonate => GDP + H+ + R 5 Phosphomevalonate  (cytosol)
   Genes: WP_091357444.1

6. Mevalonate kinase  utp (MEVK4), EC 2.7.1.36
   UTP + R Mevalonate => H+ + UDP + R 5 Phosphomevalonate  (cytosol)
   Genes: WP_091357444.1